Organism: Legionella maceachernii. Proteins placed by automatic annotation (unreviewed entries).

Sub-pathway: pyridoxine 5'-phosphate from D-erythrose 4-phosphate
Step 3 of 5: phosphoserine transaminase (EC 2.6.1.52). Genes: serC (Lmac_0500, A0A0W0WED9)
  O-phospho-L-serine + 2-oxoglutarate = 3-phosphooxypyruvate + L-glutamate [RHEA:14329]
  4-(phosphooxy)-L-threonine + 2-oxoglutarate = (R)-3-hydroxy-2-oxo-4-phosphooxybutanoate + L-glutamate [RHEA:16573]
Step 4 of 5: 4-hydroxythreonine-4-phosphate dehydrogenase (EC 1.1.1.262). Genes: pdxA (Lmac_0257, A0A0W0WH64)
  4-(phosphooxy)-L-threonine + NAD(+) = 3-amino-2-oxopropyl phosphate + CO2 + NADH [RHEA:32275]
Step 5 of 5: pyridoxine 5'-phosphate synthase (EC 2.6.99.2). Genes: pdxJ (Lmac_2457, A0A0W0VXV8)
  3-amino-2-oxopropyl phosphate + 1-deoxy-D-xylulose 5-phosphate = pyridoxine 5'-phosphate + phosphate + 2 H2O + H(+) [RHEA:15265]

Pathway: pyridoxine 5'-phosphate biosynthesis (cofactor biosynthesis) in Legionella maceachernii.
